3,4-dihydroxybenzoate biosynthesis in Streptomyces coryli

Class: Aromatic compound metabolism. Proteins placed by automatic annotation (unreviewed entries).

Sub-pathway: 3,4-dihydroxybenzoate from 3-dehydroquinate
Step 2 of 2: 3-dehydroshikimate dehydratase (EC 4.2.1.118). Genes: G5C51_01495 (A0A6G4TRD9)
  3-dehydroshikimate = 3,4-dihydroxybenzoate + H2O [RHEA:24848]
